# Ascorbate and aldarate metabolism - Methylocystis echinoides
KEGG pathway meci00053
Organism: Methylocystis echinoides (Prokaryotes > Bacteria > Alphaproteobacteria > Methylocystis)
The steps and any description are KEGG's general ones. This genome's genes are matched to them by orthology.
Only part of this genome's gene assignments is listed here.
Class: Metabolism > Carbohydrate metabolism

Reactions
* UDP-glucose => UDP-glucuronate. UDP-glucose + H2O + 2 NAD+ <=> UDP-glucuronate + 2 NADH + 2 H+ (R00286, EC 1.1.1.22). Catalysed by UDPglucose 6-dehydrogenase: RVU70_10505.

Modules complete in this genome
* UDP-GlcA/GalA biosynthesis, UDP-Glc => UDP-GlcA => UDP-GalA (M00999)
